# Glycerolipid metabolism - Bacillus halotolerans
KEGG pathway bht00561
Organism: Bacillus halotolerans (Prokaryotes > Bacteria > Bacilli > Bacillus)
Derived from the reference map by orthology, which does not show that the pathway is active here.
Only part of this genome's gene assignments is listed here.
Class: Metabolism > Lipid metabolism

Reactions
- 1-Acyl-sn-glycerol 3-phosphate => Phosphatidate. Phosphatidate + CoA <=> 1-Acyl-sn-glycerol 3-phosphate + Acyl-CoA (R02241, EC 2.3.1.51). Catalysed by 1-acyl-sn-glycerol-3-phosphate acyltransferase: DIC78_04875.
- Glycerol => sn-Glycerol 3-phosphate. ATP + Glycerol <=> ADP + sn-Glycerol 3-phosphate (R00847, EC 2.7.1.30). Catalysed by glycerol kinase: glpK (DIC78_05005).
- Acyl phosphate + sn-Glycerol 3-phosphate => 1-Acyl-sn-glycerol 3-phosphate. Acyl phosphate + sn-Glycerol 3-phosphate <=> 1-Acyl-sn-glycerol 3-phosphate + Orthophosphate (R12241, EC 2.3.1.275). Catalysed by acyl phosphate:glycerol-3-phosphate acyltransferase: DIC78_00150.
- 1,2-Diacyl-sn-glycerol => Phosphatidate. ATP + 1,2-Diacyl-sn-glycerol <=> ADP + Phosphatidate (R02240, EC 2.7.1.107). Catalysed by diacylglycerol kinase (ATP): DIC78_06475.
- Diglucosyldiacylglycerol => Glycerophosphoglycoglycerolipid. Phosphatidylglycerol + Diglucosyldiacylglycerol <=> 1,2-Diacyl-sn-glycerol + Glycerophosphoglycoglycerolipid (R05081, EC 2.7.8.20). Catalysed by lipoteichoic acid synthase: DIC78_19020.
- alpha-Kojibiosyldiacylglycerol => Glycerophosphoglycoglycerolipid. Phosphatidylglycerol + alpha-Kojibiosyldiacylglycerol <=> 1,2-Diacyl-sn-glycerol + Glycerophosphoglycoglycerolipid (R10849, EC 2.7.8.20). Catalysed by lipoteichoic acid synthase: DIC78_19020.
- D-Glyceraldehyde <=> D-Glycerate. D-Glyceraldehyde + NAD+ + H2O <=> D-Glycerate + NADH + H+ (R01752, EC 1.2.1.3). Catalysed by aldehyde dehydrogenase (NAD+): DIC78_10975, DIC78_11990, DIC78_20950.
- D-Glycerate => 2-Phospho-D-glycerate. D-Glycerate + ATP <=> 2-Phospho-D-glycerate + ADP (R08572, EC 2.7.1.165). Catalysed by glycerate 2-kinase: DIC78_10910.
- Glycerol <=> D-Glyceraldehyde. Glycerol + NADP+ <=> D-Glyceraldehyde + NADPH + H+ (R01041, EC 1.1.1.2). Catalysed by alcohol dehydrogenase (NADP+): DIC78_18155.
- Acyl-[acyl-carrier protein] => Acyl phosphate. Acyl-[acyl-carrier protein] + Orthophosphate <=> Acyl phosphate + Acyl-carrier protein (R12240, EC 2.3.1.274). Catalysed by phosphate acyltransferase: DIC78_01445.
